Arginine biosynthesis - Ornithinimicrobium cryptoxanthini
KEGG pathway ocp00220
Organism: Ornithinimicrobium cryptoxanthini (Prokaryotes > Bacteria > Actinomycetota > Ornithinimicrobium)
Projected from a reference pathway through KEGG orthologs, so not all of it need apply to this organism.
Class: Metabolism > Amino acid metabolism

[Arginine biosynthesis, ornithine => arginine (module M00844, complete in this genome)]
1) Carbamoyl phosphate + L-Ornithine => L-Citrulline. Carbamoyl phosphate + L-Ornithine <=> Orthophosphate + L-Citrulline (R01398, EC 2.1.3.3). Catalysed by ornithine carbamoyltransferase: NF557_14600.
2) L-Citrulline + L-Aspartate => N-(L-Arginino)succinate. ATP + L-Citrulline + L-Aspartate <=> AMP + Diphosphate + N-(L-Arginino)succinate (R01954, EC 6.3.4.5). Catalysed by argininosuccinate synthase: argG (NF557_15340).
3) N-(L-Arginino)succinate => L-Arginine + Fumarate. N-(L-Arginino)succinate <=> Fumarate + L-Arginine (R01086, EC 4.3.2.1). Catalysed by argininosuccinate lyase: argH (NF557_10170).

[Ornithine-ammonia cycle (module M00978, partly present)]
1) Ammonia => L-Glutamine. ATP + L-Glutamate + Ammonia <=> ADP + Orthophosphate + L-Glutamine (R00253, EC 6.3.1.2). Catalysed by glutamine synthetase: glnA (NF557_06245), NF557_10245.
2) L-Glutamine => Carbamoyl phosphate. 2 ATP + L-Glutamine + HCO3- + H2O <=> 2 ADP + Orthophosphate + L-Glutamate + Carbamoyl phosphate (R00575, EC 6.3.5.5). Catalysed by carbamoyl-phosphate synthase large subunit: carB (NF557_09920); carbamoyl-phosphate synthase small subunit: carA (NF557_09925).
3) Carbamoyl phosphate => L-Citrulline. Reaction R01398 (NF557_14600), as in step 1 of module M00844.
4) L-Citrulline => N-(L-Arginino)succinate. Reaction R01954 (argG), as in step 2 of module M00844.
5) N-(L-Arginino)succinate => L-Arginine. Reaction R01086 (argH), as in step 3 of module M00844.
6) L-Arginine => CO2 + Ammonia. Reaction R13308. No gene is listed for this step.

[Further reactions]
* N-Acetyl-L-citrulline => L-Citrulline. N-Acetyl-L-citrulline + H2O <=> Acetate + L-Citrulline (R09107, EC 3.5.1.16). Catalysed by acetylornithine deacetylase: NF557_06660.
* N-Acetylornithine => L-Ornithine. N-Acetylornithine + H2O <=> Acetate + L-Ornithine (R00669, EC 3.5.1.16). Catalysed by acetylornithine deacetylase: NF557_06660.
* L-Glutamate <=> Ammonia. L-Glutamate + NAD+ + H2O <=> 2-Oxoglutarate + Ammonia + NADH + H+ (R00243, EC 1.4.1.2). Catalysed by glutamate dehydrogenase: NF557_11615.
* Ammonia <=> Carbamoyl phosphate. ATP + Ammonia + HCO3- <=> ADP + Carbamoyl phosphate + H2O (R00150, EC 2.7.2.2). Catalysed by carbamate kinase: NF557_16580.
* L-Glutamate <=> Ammonia. L-Glutamate + NADP+ + H2O <=> 2-Oxoglutarate + Ammonia + NADPH + H+ (R00248, EC 1.4.1.4). Catalysed by glutamate dehydrogenase (NADP+): gdhA (NF557_06750).
* L-Arginine <=> L-Citrulline. L-Arginine + H2O <=> L-Citrulline + Ammonia (R00552, EC 3.5.3.6). Catalysed by arginine deiminase: NF557_12760, NF557_15440.
* L-Glutamine => Ammonia. L-Glutamine + H2O <=> L-Glutamate + Ammonia (R00256, EC 3.5.1.2, 6.3.5.5). Catalysed by glutaminase: glsA (NF557_03965); carbamoyl-phosphate synthase large subunit: carB; carbamoyl-phosphate synthase small subunit: carA.
* 2-Oxoglutarate => L-Glutamate. L-Alanine + 2-Oxoglutarate <=> Pyruvate + L-Glutamate (R00258, EC 2.6.1.2). Catalysed by alanine-synthesizing transaminase: NF557_04365.
* 2-Oxoglutarate => L-Glutamate. L-Aspartate + 2-Oxoglutarate <=> Oxaloacetate + L-Glutamate (R00355, EC 2.6.1.1). Catalysed by aspartate aminotransferase: NF557_03500, NF557_05450.

[Modules complete in this genome]
* Arginine biosynthesis, ornithine => arginine (M00844)
